Pectin degradation in Tuber magnatum

Class: Glycan metabolism. Proteins placed by automatic annotation (unreviewed entries).

Sub-pathway: 2-dehydro-3-deoxy-D-gluconate from pectin
Step 1 of 5: pectinesterase (EC 3.1.1.11). Genes: C7212DRAFT_191837 (A0A317SQE9)
  [(1->4)-alpha-D-galacturonosyl methyl ester](n) + n H2O = [(1->4)-alpha-D-galacturonosyl](n) + n methanol + n H(+) [RHEA:22380]
